7-cyano-7-deazaguanine biosynthesis in Brumimicrobium oceani

Class: Purine metabolism. Proteins placed by automatic annotation (unreviewed entries).

Member: 6-carboxytetrahydropterin synthase (EC 4.1.2.50). Genes: DIT68_13315 (A0A2U2XAB3), DIT68_10250 (A0A2U2XBX9), DIT68_04590 (A0A2U2XFE5)
  7,8-dihydroneopterin 3'-triphosphate + H2O = 6-carboxy-5,6,7,8-tetrahydropterin + triphosphate + acetaldehyde + 2 H(+) [RHEA:27966]
Member: 7-carboxy-7-deazaguanine synthase (EC 4.3.99.3). Genes: queE (DIT68_06500, A0A2U2XES5)
  6-carboxy-5,6,7,8-tetrahydropterin + H(+) = 7-carboxy-7-carbaguanine + NH4(+) [RHEA:27974]
